A KEGG organism pathway
Organism: Spironucleus salmonicida (Eukaryotes > Protists > Metamonada > Diplomonads)
Derived from the reference map by orthology, which does not show that the pathway is active here.
Only part of this genome's gene assignments is listed here.

[Genes]
  SS50377_20328 (94294351): DNA polymerase delta subunit 1 [K02327; EC 2.7.7.7]
  SS50377_25353 (94299376): proliferating cell nuclear antigen [K04802]
  SS50377_26405 (94300428): DNA mismatch repair protein MSH6 [K08737]
  SS50377_25692 (94299715): exonuclease 1 [K10746; EC 3.1.-.-]
  SS50377_26864 (94300887): DNA ligase 1 [K10747; EC 6.5.1.1, 6.5.1.6, 6.5.1.7]
  SS50377_20928 (94294951): replication factor C subunit 2/4 [K10755]
  SS50377_25873 (94299896): replication factor C subunit 2/4 [K10755]
  SS50377_22950 (94296973): replication factor C subunit 3/5 [K10756]
  SS50377_22953 (94296976): replication factor C subunit 3/5 [K10756]
  SS50377_25681 (94299704): replication factor C subunit 3/5 [K10756]

This pathway is Mismatch repair - Spironucleus salmonicida.
KEGG pathway ssao03430
Class: Genetic Information Processing > Replication and repair
